# Cell cycle organisation > mitosis and meiosis > meiotic recombination > meiotic crossover > class II interference-insensitive crossover pathway

Organism: Oropetium thomaeum
Source: MapMan bin assignment (PLAZA 5.0)

Cell cycle organisation > mitosis and meiosis > meiotic recombination > meiotic crossover > class II interference-insensitive crossover pathway > MUS81-dependent pathway (4):
Ot_Chr2_g17402, Ot_Chr3_g09932, Ot_Chr3_gn34441, Ot_Chr6_g01878

Cell cycle organisation > mitosis and meiosis > meiotic recombination > meiotic crossover > class II interference-insensitive crossover pathway > MUS81-independent pathway (3):
Ot_Chr2_g17389, Ot_Chr7_g27603, Ot_Chr7_gn37812

Cell cycle organisation > mitosis and meiosis > meiotic recombination > meiotic crossover > class II interference-insensitive crossover pathway > Holliday junction resolvase (GEN1) (3):
Ot_Chr4_g00034 Ot_Chr2_g06634 Ot_Un60_gn41064

Cell cycle organisation > mitosis and meiosis > meiotic recombination > meiotic crossover > class II interference-insensitive crossover pathway > Holliday junction resolvase (SEND1) (1):
Ot_Un89_g13624

Identifier: 13.3.5.5.2
Parent bin: Cell cycle organisation > mitosis and meiosis > meiotic recombination > meiotic crossover
Child terms with annotated genes: Cell cycle organisation > mitosis and meiosis > meiotic recombination > meiotic crossover > class II interference-insensitive crossover pathway > MUS81-dependent pathway (4); Cell cycle organisation > mitosis and meiosis > meiotic recombination > meiotic crossover > class II interference-insensitive crossover pathway > MUS81-independent pathway (3); Cell cycle organisation > mitosis and meiosis > meiotic recombination > meiotic crossover > class II interference-insensitive crossover pathway > Holliday junction resolvase (GEN1) (3); Cell cycle organisation > mitosis and meiosis > meiotic recombination > meiotic crossover > class II interference-insensitive crossover pathway > Holliday junction resolvase (SEND1) (1)
